# Folate transport and metabolism - Luidia clathrata (European starfish)
KEGG pathway arun04981
Organism: Luidia clathrata (European starfish) (Eukaryotes > Animals > other Deuterostomes > Echinoderms)
Projected from a reference pathway through KEGG orthologs, so not all of it need apply to this organism.
Class: Organismal Systems > Digestive system

Genes:
* 117289707: proton-coupled folate transporter-like [K14613]
* 117291516: proton-coupled folate transporter-like [K14613]
* 117291598: proton-coupled folate transporter-like [K14613]
* 117293040: proton-coupled folate transporter-like [K14613]
* 117295257: proton-coupled folate transporter-like isoform X1 [K14613]
* 117296292: proton-coupled folate transporter-like [K14613]
* 117299413: proton-coupled folate transporter-like [K14613]
* 117299433: proton-coupled folate transporter-like [K14613]
* 117301326: proton-coupled folate transporter-like isoform X1 [K14613]
* 117296028: 5-formyltetrahydrofolate cyclo-ligase-like [K01934; EC 6.3.3.2]
* 117296590: C-1-tetrahydrofolate synthase, cytoplasmic-like [K00288; EC 1.5.1.5, 3.5.4.9, 6.3.4.3]
* 117302263: methylenetetrahydrofolate reductase-like [K25004; EC 1.5.1.53]
* 117292168: multidrug resistance-associated protein 1-like [K05667]
* 117293029: LOW QUALITY PROTEIN: multidrug resistance-associated protein 1-like [K05667]
* 117298449: multidrug resistance-associated protein 5-like [K05668]
* 117298460: multidrug resistance-associated protein 5-like [K05668]
* 117298494: multidrug resistance-associated protein 5-like [K05668]
* 117298496: multidrug resistance-associated protein 5-like [K05668]
* 117298829: multidrug resistance-associated protein 5-like [K05668]
* 117292166: solute carrier organic anion transporter family member 1C1-like [K14352]
* 117304957: solute carrier organic anion transporter family member 2A1-like isoform X1 [K14352]
* 117302108: ABC transporter G family member 14-like isoform X1 [K05681]
* 117303608: broad substrate specificity ATP-binding cassette transporter ABCG2-like [K05681]
* 117303854: broad substrate specificity ATP-binding cassette transporter ABCG2-like isoform X1 [K05681]
* 117303921: broad substrate specificity ATP-binding cassette transporter ABCG2-like isoform X1 [K05681]
* 117303044: folylpolyglutamate synthase, mitochondrial-like isoform X1 [K01930; EC 6.3.2.17]
* 117288210: dihydrofolate reductase-like [K00287; EC 1.5.1.3]
* 117288211: dihydrofolate reductase-like [K00287; EC 1.5.1.3]
* 117287914: serine hydroxymethyltransferase, mitochondrial-like [K00600; EC 2.1.2.1]
* 117292603: serine hydroxymethyltransferase, cytosolic-like isoform X1 [K00600; EC 2.1.2.1]
* 117305452: thymidylate synthase-like [K00560; EC 2.1.1.45]
* 117298415: multidrug resistance-associated protein 4-like [K05673]
* 117302959: multidrug resistance-associated protein 4-like [K05673]
* 117293860: folate receptor beta-like [K13649]
* 117291614: betaine--homocysteine S-methyltransferase 1-like isoform X1 [K00544; EC 2.1.1.5]
* 117291624: LOW QUALITY PROTEIN: betaine--homocysteine S-methyltransferase 1-like [K00544; EC 2.1.1.5]
* 117295761: betaine--homocysteine S-methyltransferase 1-like [K00544; EC 2.1.1.5]
* 117296186: betaine--homocysteine S-methyltransferase 1-like [K00544; EC 2.1.1.5]
* 117296591: betaine--homocysteine S-methyltransferase 1-like [K00544; EC 2.1.1.5]
* 117296670: betaine--homocysteine S-methyltransferase 1-like [K00544; EC 2.1.1.5]
* 117297075: betaine--homocysteine S-methyltransferase 1-like [K00544; EC 2.1.1.5]
* 117300418: betaine--homocysteine S-methyltransferase 1-like isoform X1 [K00544; EC 2.1.1.5]
* 117298226: homocysteine S-methyltransferase YbgG-like isoform X1 [K00547; EC 2.1.1.10]
* 117288011: methionine synthase-like isoform X1 [K00548; EC 2.1.1.13]
